AGORA2 Longibaculum muris DSM 29487: Glycerophospholipid metabolism (part 2 of 2)
Organism: Longibaculum muris DSM 29487
179 reactions and 23 genes.
Reactions are grouped by the subsystem they have in other AGORA2 strains.

94. isotetradecanoyl-glycerol-3-phosphate O-acyltransferase, EC 2.3.1.15
   Glycerol 3-phosphate + H+ + fa1coa,Iso-C14:0 CoA Isotetradecanoyl-CoA -> 1-isotetradecanoyl-sn-glycerol 3-phosphate (12-methyl-tridecanoyl, iso-C14) + CoA  (cytoplasm)
   Genes: Longibaculum_muris_DSM_29487__.RAST.CDS.2906 and Longibaculum_muris_DSM_29487__.RAST.CDS.1119

95. isotetradecanoyl-1-acylglycerol-3-phosphate O-acyltransferase, EC 2.3.1.51
   1-isotetradecanoyl-sn-glycerol 3-phosphate (12-methyl-tridecanoyl, iso-C14) + fa1coa,Iso-C14:0 CoA Isotetradecanoyl-CoA -> CoA + H+ + 1,2-diisotetradecanoyl-sn-glycerol 3-phosphate (12-methyl-tridecanoyl, iso-C14)  (cytoplasm)
   Genes: Longibaculum_muris_DSM_29487__.RAST.CDS.709

96. isotetradecanoyl-phosphatidate cytidylyltransferase, EC 2.7.7.41
   CTP + H+ + 1,2-diisotetradecanoyl-sn-glycerol 3-phosphate (12-methyl-tridecanoyl, iso-C14) -> CDP-1,2-diisotetradecanoylglycerol (12-methyl-tridecanoyl, iso-C14) + Diphosphate  (cytoplasm)
   Genes: Longibaculum_muris_DSM_29487__.RAST.CDS.1915

97. isotetradecanoyl-CDPdiacylglycerolsn-glycerol-3-phosphate 3-phosphatidyltransferase, EC 2.7.8.5
   CDP-1,2-diisotetradecanoylglycerol (12-methyl-tridecanoyl, iso-C14) + Glycerol 3-phosphate -> CMP + H+ + Phosphatidylglycerophosphate (12-methyltridecanoyl, iso-C14)  (cytoplasm)
   Genes: Longibaculum_muris_DSM_29487__.RAST.CDS.2949 or Longibaculum_muris_DSM_29487__.RAST.CDS.2301

98. isotetradecanoyl-Phosphatidylglycerophosphate phosphohydrolase, EC 3.1.3.27
   H2O + Phosphatidylglycerophosphate (12-methyltridecanoyl, iso-C14) -> Phosphatidylglycerol (12-methyltridecanoyl, iso-C14) + phosphate  (cytoplasm)
   Genes: Longibaculum_muris_DSM_29487__.RAST.CDS.2341

99. isotetradecanoyl-CDPdiacylglycerol-serine O-phosphatidyltransferase, EC 2.7.8.8
   CDP-1,2-diisotetradecanoylglycerol (12-methyl-tridecanoyl, iso-C14) + L-serine -> CMP + H+ + Phosphatidylserine (12-methyl-tridecanoyl, iso-C14)  (cytoplasm)
   Genes: Longibaculum_muris_DSM_29487__.RAST.CDS.1179

100. isotetradecanoyl-phosphatidylserine decarboxylase, EC 4.1.1.65
   H+ + Phosphatidylserine (12-methyl-tridecanoyl, iso-C14) -> CO2 + Phosphatidylethanolamine (12-methyl-tridecanoyl, iso-C14)  (cytoplasm)
   Genes: Longibaculum_muris_DSM_29487__.RAST.CDS.1178

101. isopentadecanoyl-glycerol-3-phosphate O-acyltransferase, EC 2.3.1.15
   Glycerol 3-phosphate + H+ + fa3coa,Iso-C15:0 CoA Isopentadecanoyl-CoA -> 1-isopentadecanoyl-sn-glycerol 3-phosphate (13-methyl-tetradecanoyl, iso-C15) + CoA  (cytoplasm)
   Genes: Longibaculum_muris_DSM_29487__.RAST.CDS.2906 and Longibaculum_muris_DSM_29487__.RAST.CDS.1119

102. isopentadecanoyl-1-acylglycerol-3-phosphate O-acyltransferase, EC 2.3.1.51
   1-isopentadecanoyl-sn-glycerol 3-phosphate (13-methyl-tetradecanoyl, iso-C15) + fa3coa,Iso-C15:0 CoA Isopentadecanoyl-CoA -> CoA + H+ + 1,2-diisopentadecanoyl-sn-glycerol 3-phosphate (13-methyl-tetradecanoyl, iso-C15)  (cytoplasm)
   Genes: Longibaculum_muris_DSM_29487__.RAST.CDS.709

103. isopentadecanoyl-phosphatidate cytidylyltransferase, EC 2.7.7.41
   CTP + H+ + 1,2-diisopentadecanoyl-sn-glycerol 3-phosphate (13-methyl-tetradecanoyl, iso-C15) -> CDP-1,2-diisopentadecanoylglycerol (13-methyl-tetradecanoyl, iso-C15) + Diphosphate  (cytoplasm)
   Genes: Longibaculum_muris_DSM_29487__.RAST.CDS.1915

104. isopentadecanoyl-CDPdiacylglycerolsn-glycerol-3-phosphate 3-phosphatidyltransferase, EC 2.7.8.5
   CDP-1,2-diisopentadecanoylglycerol (13-methyl-tetradecanoyl, iso-C15) + Glycerol 3-phosphate -> CMP + H+ + Phosphatidylglycerophosphate (13-methyltetradecanoyl, iso-C15)  (cytoplasm)
   Genes: Longibaculum_muris_DSM_29487__.RAST.CDS.2949 or Longibaculum_muris_DSM_29487__.RAST.CDS.2301

105. isopentadecanoyl-Phosphatidylglycerophosphate phosphohydrolase, EC 3.1.3.27
   H2O + Phosphatidylglycerophosphate (13-methyltetradecanoyl, iso-C15) -> Phosphatidylglycerol (13-methyltetradecanoyl, iso-C15) + phosphate  (cytoplasm)
   Genes: Longibaculum_muris_DSM_29487__.RAST.CDS.2341

106. isopentadecanoyl-CDPdiacylglycerol-serine O-phosphatidyltransferase, EC 2.7.8.8
   CDP-1,2-diisopentadecanoylglycerol (13-methyl-tetradecanoyl, iso-C15) + L-serine -> CMP + H+ + Phosphatidylserine (13-methyl-tetradecanoyl, iso-C15)  (cytoplasm)
   Genes: Longibaculum_muris_DSM_29487__.RAST.CDS.1179

107. isopentadecanoyl-phosphatidylserine decarboxylase, EC 4.1.1.65
   H+ + Phosphatidylserine (13-methyl-tetradecanoyl, iso-C15) -> CO2 + Phosphatidylethanolamine (13-methyl-tetradecanoyl, iso-C15)  (cytoplasm)
   Genes: Longibaculum_muris_DSM_29487__.RAST.CDS.1178

108. isohexadecanoyl-glycerol-3-phosphate O-acyltransferase, EC 2.3.1.15
   Glycerol 3-phosphate + H+ + fa6coa,Iso-C16:0 CoA Isohexadecanoyl-CoA -> 1-isohexadecanoyl-sn-glycerol 3-phosphate (14-methyl-pentadecanoyl, iso-C16) + CoA  (cytoplasm)
   Genes: Longibaculum_muris_DSM_29487__.RAST.CDS.2906 and Longibaculum_muris_DSM_29487__.RAST.CDS.1119

109. isohexadecanoyl-1-acylglycerol-3-phosphate O-acyltransferase, EC 2.3.1.51
   1-isohexadecanoyl-sn-glycerol 3-phosphate (14-methyl-pentadecanoyl, iso-C16) + fa6coa,Iso-C16:0 CoA Isohexadecanoyl-CoA -> CoA + H+ + 1,2-diisohexadecanoyl-sn-glycerol 3-phosphate (14-methyl-pentadecanoyl, iso-C16)  (cytoplasm)
   Genes: Longibaculum_muris_DSM_29487__.RAST.CDS.709

110. isohexadecanoyl-phosphatidate cytidylyltransferase, EC 2.7.7.41
   CTP + H+ + 1,2-diisohexadecanoyl-sn-glycerol 3-phosphate (14-methyl-pentadecanoyl, iso-C16) -> CDP-1,2-diisohexadecanoylglycerol (14-methyl-pentadecanoyl, iso-C16) + Diphosphate  (cytoplasm)
   Genes: Longibaculum_muris_DSM_29487__.RAST.CDS.1915

111. isohexadecanoyl-CDPdiacylglycerolsn-glycerol-3-phosphate 3-phosphatidyltransferase, EC 2.7.8.5
   CDP-1,2-diisohexadecanoylglycerol (14-methyl-pentadecanoyl, iso-C16) + Glycerol 3-phosphate -> CMP + H+ + Phosphatidylglycerophosphate (14-methylpentadecanoyl, iso-C16)  (cytoplasm)
   Genes: Longibaculum_muris_DSM_29487__.RAST.CDS.2949 or Longibaculum_muris_DSM_29487__.RAST.CDS.2301

112. isohexadecanoyl-Phosphatidylglycerophosphate phosphohydrolase, EC 3.1.3.27
   H2O + Phosphatidylglycerophosphate (14-methylpentadecanoyl, iso-C16) -> Phosphatidylglycerol (14-methylpentadecanoyl, iso-C16) + phosphate  (cytoplasm)
   Genes: Longibaculum_muris_DSM_29487__.RAST.CDS.2341

113. isohexadecanoyl-CDPdiacylglycerol-serine O-phosphatidyltransferase, EC 2.7.8.8
   CDP-1,2-diisohexadecanoylglycerol (14-methyl-pentadecanoyl, iso-C16) + L-serine -> CMP + H+ + Phosphatidylserine (14-methyl-pentadecanoyl, iso-C16)  (cytoplasm)
   Genes: Longibaculum_muris_DSM_29487__.RAST.CDS.1179

114. isohexadecanoyl-phosphatidylserine decarboxylase, EC 4.1.1.65
   H+ + Phosphatidylserine (14-methyl-pentadecanoyl, iso-C16) -> CO2 + Phosphatidylethanolamine (14-methyl-pentadecanoyl, iso-C16)  (cytoplasm)
   Genes: Longibaculum_muris_DSM_29487__.RAST.CDS.1178

115. isoheptadecanoyl-glycerol-3-phosphate O-acyltransferase, EC 2.3.1.15
   Glycerol 3-phosphate + fa11coa, Iso-C17:0 CoA Isoheptadecanoyl-CoA -> 1-isoheptadecanoyl-sn-glycerol 3-phosphate (15-methyl-hexadecanoyl, iso-C17) + CoA  (cytoplasm)
   Genes: Longibaculum_muris_DSM_29487__.RAST.CDS.1119 and Longibaculum_muris_DSM_29487__.RAST.CDS.2906

116. isoheptadecanoyl-1-acylglycerol-3-phosphate O-acyltransferase, EC 2.3.1.51
   1-isoheptadecanoyl-sn-glycerol 3-phosphate (15-methyl-hexadecanoyl, iso-C17) + fa11coa, Iso-C17:0 CoA Isoheptadecanoyl-CoA -> CoA + 1,2-diisoheptadecanoyl-sn-glycerol 3-phosphate (15-methyl-hexadecanoyl, iso-C17)  (cytoplasm)
   Genes: Longibaculum_muris_DSM_29487__.RAST.CDS.709

117. isoheptadecanoyl-phosphatidate cytidylyltransferase, EC 2.7.7.41
   CTP + H+ + 1,2-diisoheptadecanoyl-sn-glycerol 3-phosphate (15-methyl-hexadecanoyl, iso-C17) -> CDP-1,2-diisoheptadecanoylglycerol (15-methyl-hexadecanoyl, iso-C17) + Diphosphate  (cytoplasm)
   Genes: Longibaculum_muris_DSM_29487__.RAST.CDS.1915

118. isoheptadecanoyl-CDPdiacylglycerolsn-glycerol-3-phosphate 3-phosphatidyltransferase, EC 2.7.8.5
   CDP-1,2-diisoheptadecanoylglycerol (15-methyl-hexadecanoyl, iso-C17) + Glycerol 3-phosphate -> CMP + H+ + Phosphatidylglycerophosphate (15-methyl-hexadecanoyl, iso-C17)  (cytoplasm)
   Genes: Longibaculum_muris_DSM_29487__.RAST.CDS.2301 or Longibaculum_muris_DSM_29487__.RAST.CDS.2949

119. isoheptadecanoyl-Phosphatidylglycerophosphate phosphohydrolase, EC 3.1.3.27
   H2O + Phosphatidylglycerophosphate (15-methyl-hexadecanoyl, iso-C17) -> Phosphatidylglycerol (15-methyl-hexadecanoyl, iso-C17) + phosphate  (cytoplasm)
   Genes: Longibaculum_muris_DSM_29487__.RAST.CDS.2341

120. isoheptadecanoyl-CDPdiacylglycerol-serine O-phosphatidyltransferase, EC 2.7.8.8
   CDP-1,2-diisoheptadecanoylglycerol (15-methyl-hexadecanoyl, iso-C17) + L-serine -> CMP + H+ + Phosphatidylserine (15-methyl-hexadecanoyl, iso-C17)  (cytoplasm)
   Genes: Longibaculum_muris_DSM_29487__.RAST.CDS.1179

121. isoheptadecanoyl-phosphatidylserine decarboxylase, EC 4.1.1.65
   H+ + Phosphatidylserine (15-methyl-hexadecanoyl, iso-C17) -> CO2 + Phosphatidylethanolamine (15-methyl-hexadecanoyl, iso-C17)  (cytoplasm)
   Genes: Longibaculum_muris_DSM_29487__.RAST.CDS.1178

122. glycerol-3-phosphate cytidylyltransferase, EC 2.7.7.39
   CTP + Glycerol 3-phosphate + H+ -> CDPglycerol + Diphosphate  (cytoplasm)
   Genes: Longibaculum_muris_DSM_29487__.RAST.CDS.37 or Longibaculum_muris_DSM_29487__.RAST.CDS.36

123. Glycerol-3-Phosphate Dehydrogenase (NAD), EC 1.1.1.94
   Glycerol 3-phosphate + NAD+ <-> Dihydroxyacetone phosphate + H+ + NADH  (cytoplasm)
   Genes: Longibaculum_muris_DSM_29487__.RAST.CDS.2642

124. Alkaline Phosphatase, EC 3.1.3.1
   Dihydroxyacetone phosphate + H2O -> glycerone + phosphate  (cytoplasm)
   Genes: Longibaculum_muris_DSM_29487__.RAST.CDS.766 or Longibaculum_muris_DSM_29487__.RAST.CDS.2174

125. glycerol-3-phosphate dehydrogenase (NADP), EC 1.1.1.94
   Glycerol 3-phosphate + NADP+ -> Dihydroxyacetone phosphate + H+ + NADPH  (cytoplasm)
   Genes: Longibaculum_muris_DSM_29487__.RAST.CDS.2642

126. Phosphatidylserine syntase (n-C14:0), EC 2.7.8.8
   CDP-1,2-ditetradecanoylglycerol + L-serine -> CMP + H+ + phosphatidylserine (ditetradecanoyl, n-C14:0)  (cytoplasm)
   Genes: Longibaculum_muris_DSM_29487__.RAST.CDS.1179

127. Phosphatidylserine decarboxylase (n-C14:0), EC 4.1.1.65
   H+ + phosphatidylserine (ditetradecanoyl, n-C14:0) -> CO2 + phosphatidylethanolamine (ditetradecanoyl, n-C14:0)  (cytoplasm)
   Genes: Longibaculum_muris_DSM_29487__.RAST.CDS.1178

128. apolipoprotein N acyl transferase, EC 2.3.1.-
   Acetyl-CoA + H2O + 2,3,4,5-Tetrahydrodipicolinate <-> N Acetyl L 2 amino 6 oxopimelate + CoA  (cytoplasm)
   Genes: Longibaculum_muris_DSM_29487__.RAST.CDS.1714

129. diacylglycerol kinase (n-C12:0), EC 2.7.1.107
   1,2-Diacyl-sn-glycerol (didodecanoyl, n-C12:0) + ATP -> ADP + H+ + 1,2-didodecanoyl-sn-glycerol 3-phosphate  (cytoplasm)
   Genes: Longibaculum_muris_DSM_29487__.RAST.CDS.915

130. diacylglycerol kinase (n-C14:0), EC 2.7.1.107
   1,2-Diacyl-sn-glycerol (ditetradecanoyl, n-C14:0) + ATP -> ADP + H+ + 1,2-ditetradecanoyl-sn-glycerol 3-phosphate  (cytoplasm)
   Genes: Longibaculum_muris_DSM_29487__.RAST.CDS.915

131. diacylglycerol kinase (n-C14:1), EC 2.7.1.107
   1,2-Diacyl-sn-glycerol (ditetradec-7-enoyl, n-C14:1) + ATP -> ADP + H+ + 1,2-ditetradec-7-enoyl-sn-glycerol 3-phosphate  (cytoplasm)
   Genes: Longibaculum_muris_DSM_29487__.RAST.CDS.915

132. diacylglycerol kinase (n-C16:0), EC 2.7.1.107
   1,2-Diacyl-sn-glycerol (dihexadecanoyl, n-C16:0) + ATP -> ADP + H+ + 1,2-dihexadecanoyl-sn-glycerol 3-phosphate  (cytoplasm)
   Genes: Longibaculum_muris_DSM_29487__.RAST.CDS.915

133. diacylglycerol kinase (n-C16:1), EC 2.7.1.107
   1,2-Diacyl-sn-glycerol (dihexadec-9-enoyl, n-C16:1) + ATP -> ADP + H+ + 1,2-dihexadec-9-enoyl-sn-glycerol 3-phosphate  (cytoplasm)
   Genes: Longibaculum_muris_DSM_29487__.RAST.CDS.915

134. diacylglycerol kinase (n-C18:0), EC 2.7.1.107
   1,2-Diacyl-sn-glycerol (dioctadecanoyl, n-C18:0) + ATP -> ADP + H+ + 1,2-dioctadecanoyl-sn-glycerol 3-phosphate  (cytoplasm)
   Genes: Longibaculum_muris_DSM_29487__.RAST.CDS.915

135. diacylglycerol kinase (n-C18:1), EC 2.7.1.107
   1,2-Diacyl-sn-glycerol (dioctadec-11-enoyl, n-C18:1) + ATP -> ADP + H+ + 1,2-dioctadec-11-enoyl-sn-glycerol 3-phosphate  (cytoplasm)
   Genes: Longibaculum_muris_DSM_29487__.RAST.CDS.915

136. Glycerophosphodiester Phosphodiesterase (Glycerophosphocholine), EC 3.1.4.2, 3.1.4.46
   sn-Glycero-3-phosphocholine + H2O -> Choline + Glycerol 3-phosphate + H+  (cytoplasm)
   Genes: Longibaculum_muris_DSM_29487__.RAST.CDS.1507 or Longibaculum_muris_DSM_29487__.RAST.CDS.1383

137. anteisoheptadecanoyl-Diacylglycerol kinase, EC 2.7.1.107
   1,2-Dianteisoheptadecanoyl-sn-glycerol + ATP -> ADP + H+ + 1,2-dianteisoheptadecanoyl-sn-glycerol 3-phosphate (14-methyl-hexadecanoyl, anteiso-C17)  (cytoplasm)
   Genes: Longibaculum_muris_DSM_29487__.RAST.CDS.915

138. anteisopentadecanoyl-Diacylglycerol kinase, EC 2.7.1.107
   1,2-Dianteisopentadecanoyl-sn-glycerol + ATP -> ADP + H+ + 1,2-dianteisopentadecanoyl-sn-glycerol 3-phosphate (12-methyl-tetradecanoyl, anteiso-C15)  (cytoplasm)
   Genes: Longibaculum_muris_DSM_29487__.RAST.CDS.915

139. isoheptadecanoyl-Diacylglycerol kinase, EC 2.7.1.107
   1,2-Diisoheptadecanoyl-sn-glycerol + ATP -> ADP + H+ + 1,2-diisoheptadecanoyl-sn-glycerol 3-phosphate (15-methyl-hexadecanoyl, iso-C17)  (cytoplasm)
   Genes: Longibaculum_muris_DSM_29487__.RAST.CDS.915

140. isohexadecanoyl-Diacylglycerol kinase, EC 2.7.1.107
   1,2-Diisohexadecanoyl-sn-glycerol + ATP -> ADP + H+ + 1,2-diisohexadecanoyl-sn-glycerol 3-phosphate (14-methyl-pentadecanoyl, iso-C16)  (cytoplasm)
   Genes: Longibaculum_muris_DSM_29487__.RAST.CDS.915

141. isopentadecanoyl-Diacylglycerol kinase, EC 2.7.1.107
   1,2-Diisopentadecanoyl-sn-glycerol + ATP -> ADP + H+ + 1,2-diisopentadecanoyl-sn-glycerol 3-phosphate (13-methyl-tetradecanoyl, iso-C15)  (cytoplasm)
   Genes: Longibaculum_muris_DSM_29487__.RAST.CDS.915

142. isotetradecanoyl-Diacylglycerol kinase, EC 2.7.1.107
   1,2-Diisotetradecanoyl-sn-glycerol + ATP -> ADP + H+ + 1,2-diisotetradecanoyl-sn-glycerol 3-phosphate (12-methyl-tridecanoyl, iso-C14)  (cytoplasm)
   Genes: Longibaculum_muris_DSM_29487__.RAST.CDS.915

143. Lysophospholipase L1 (2-acylglycerophosphoethanolamine, n-C12:0), EC 3.1.1.5
   1-Acyl-sn-glycero-3-phosphoethanolamine (n-C12:0) + H2O -> laurate + sn-Glycero-3-phosphoethanolamine + H+  (cytoplasm)
   Genes: Longibaculum_muris_DSM_29487__.RAST.CDS.522 or Longibaculum_muris_DSM_29487__.RAST.CDS.1705

144. Glycerophosphodiester phosphodiesterase (Glycerophosphoethanolamine), EC 3.1.4.46
   sn-Glycero-3-phosphoethanolamine + H2O -> Ethanolamine + Glycerol 3-phosphate + H+  (cytoplasm)
   Genes: Longibaculum_muris_DSM_29487__.RAST.CDS.1383 or Longibaculum_muris_DSM_29487__.RAST.CDS.1507

145. Lysophospholipase L1 (2-acylglycerophosphoethanolamine, n-C14:0), EC 3.1.1.5
   1-Acyl-sn-glycero-3-phosphoethanolamine (n-C14:0) + H2O -> sn-Glycero-3-phosphoethanolamine + H+ + tetradecanoate (n-C14:0)  (cytoplasm)
   Genes: Longibaculum_muris_DSM_29487__.RAST.CDS.1705 or Longibaculum_muris_DSM_29487__.RAST.CDS.522

146. Lysophospholipase L1 (2-acylglycerophosphoethanolamine, n-C14:1), EC 3.1.1.5
   1-Acyl-sn-glycero-3-phosphoethanolamine (n-C14:1) + H2O -> sn-Glycero-3-phosphoethanolamine + H+ + tetradecenoate (n-C14:1)  (cytoplasm)
   Genes: Longibaculum_muris_DSM_29487__.RAST.CDS.1705 or Longibaculum_muris_DSM_29487__.RAST.CDS.522

147. Lysophospholipase L1 (2-acylglycerophosphoethanolamine, n-C16:0), EC 3.1.1.5
   1-Acyl-sn-glycero-3-phosphoethanolamine (n-C16:0) + H2O -> sn-Glycero-3-phosphoethanolamine + H+ + Hexadecanoate (n-C16:0)  (cytoplasm)
   Genes: Longibaculum_muris_DSM_29487__.RAST.CDS.1705 or Longibaculum_muris_DSM_29487__.RAST.CDS.522

148. Lysophospholipase L1 (2-acylglycerophosphoethanolamine, n-C16:1), EC 3.1.1.5
   1-Acyl-sn-glycero-3-phosphoethanolamine (n-C16:1) + H2O -> sn-Glycero-3-phosphoethanolamine + H+ + Hexadecenoate (n-C16:1)  (cytoplasm)
   Genes: Longibaculum_muris_DSM_29487__.RAST.CDS.1705 or Longibaculum_muris_DSM_29487__.RAST.CDS.522

149. Lysophospholipase L1 (2-acylglycerophosphoethanolamine, n-C18:0), EC 3.1.1.5
   1-Acyl-sn-glycero-3-phosphoethanolamine (n-C18:0) + H2O -> sn-Glycero-3-phosphoethanolamine + H+ + octadecanoate (n-C18:0)  (cytoplasm)
   Genes: Longibaculum_muris_DSM_29487__.RAST.CDS.522 or Longibaculum_muris_DSM_29487__.RAST.CDS.1705

150. Lysophospholipase L1 (2-acylglycerophosphoethanolamine, n-C18:1), EC 3.1.1.5
   1-Acyl-sn-glycero-3-phosphoethanolamine (n-C18:1) + H2O -> sn-Glycero-3-phosphoethanolamine + H+ + octadecenoate (n-C18:1)  (cytoplasm)
   Genes: Longibaculum_muris_DSM_29487__.RAST.CDS.522 or Longibaculum_muris_DSM_29487__.RAST.CDS.1705

151. Lysophospholipase L1 (2-acylglycerophosphoglycerol, n-C12:0), EC 3.1.1.5
   1-Acyl-sn-glycero-3-phosphoglycerol (n-C12:0) + H2O -> laurate + Glycerophosphoglycerol + H+  (cytoplasm)
   Genes: Longibaculum_muris_DSM_29487__.RAST.CDS.522 or Longibaculum_muris_DSM_29487__.RAST.CDS.1705

152. Glycerophosphodiester phosphodiesterase (Glycerophosphoglycerol), EC 3.1.4.46
   Glycerophosphoglycerol + H2O -> Glycerol 3-phosphate + Glycerol + H+  (cytoplasm)
   Genes: Longibaculum_muris_DSM_29487__.RAST.CDS.1383 or Longibaculum_muris_DSM_29487__.RAST.CDS.1507

153. Lysophospholipase L1 (2-acylglycerophosphoglycerol, n-C14:0), EC 3.1.1.5
   1-Acyl-sn-glycero-3-phosphoglycerol (n-C14:0) + H2O -> Glycerophosphoglycerol + H+ + tetradecanoate (n-C14:0)  (cytoplasm)
   Genes: Longibaculum_muris_DSM_29487__.RAST.CDS.522 or Longibaculum_muris_DSM_29487__.RAST.CDS.1705

154. Lysophospholipase L1 (2-acylglycerophosphoglycerol, n-C14:1), EC 3.1.1.5
   1-Acyl-sn-glycero-3-phosphoglycerol (n-C14:1) + H2O -> Glycerophosphoglycerol + H+ + tetradecenoate (n-C14:1)  (cytoplasm)
   Genes: Longibaculum_muris_DSM_29487__.RAST.CDS.1705 or Longibaculum_muris_DSM_29487__.RAST.CDS.522

155. Lysophospholipase L1 (2-acylglycerophosphoglycerol, n-C16:0), EC 3.1.1.5
   1-Acyl-sn-glycero-3-phosphoglycerol (n-C16:0) + H2O -> Glycerophosphoglycerol + H+ + Hexadecanoate (n-C16:0)  (cytoplasm)
   Genes: Longibaculum_muris_DSM_29487__.RAST.CDS.522 or Longibaculum_muris_DSM_29487__.RAST.CDS.1705

156. Lysophospholipase L1 (2-acylglycerophosphoglycerol, n-C16:1), EC 3.1.1.5
   1-Acyl-sn-glycero-3-phosphoglycerol (n-C16:1) + H2O -> Glycerophosphoglycerol + H+ + Hexadecenoate (n-C16:1)  (cytoplasm)
   Genes: Longibaculum_muris_DSM_29487__.RAST.CDS.522 or Longibaculum_muris_DSM_29487__.RAST.CDS.1705

157. Lysophospholipase L1 (2-acylglycerophosphoglycerol, n-C18:0), EC 3.1.1.5
   1-Acyl-sn-glycero-3-phosphoglycerol (n-C18:0) + H2O -> Glycerophosphoglycerol + H+ + octadecanoate (n-C18:0)  (cytoplasm)
   Genes: Longibaculum_muris_DSM_29487__.RAST.CDS.1705 or Longibaculum_muris_DSM_29487__.RAST.CDS.522

158. Lysophospholipase L1 (2-acylglycerophosphoglycerol, n-C18:1), EC 3.1.1.5
   1-Acyl-sn-glycero-3-phosphoglycerol (n-C18:1) + H2O -> Glycerophosphoglycerol + H+ + octadecenoate (n-C18:1)  (cytoplasm)
   Genes: Longibaculum_muris_DSM_29487__.RAST.CDS.522 or Longibaculum_muris_DSM_29487__.RAST.CDS.1705

159. Lysophospholipase L2 (2-acylglycerophosphotidate, n-C12:0), EC 3.1.1.5
   2-dodecanoyl-sn-glycerol 3-phosphate + H2O -> laurate + Glycerol 3-phosphate + 2 H+  (cytoplasm)
   Genes: Longibaculum_muris_DSM_29487__.RAST.CDS.1705 or Longibaculum_muris_DSM_29487__.RAST.CDS.522

160. Lysophospholipase L2 (2-acylglycerophosphotidate, n-C14:0), EC 3.1.1.5
   2-tetradecanoyl-sn-glycerol 3-phosphate + H2O -> Glycerol 3-phosphate + 2 H+ + tetradecanoate (n-C14:0)  (cytoplasm)
   Genes: Longibaculum_muris_DSM_29487__.RAST.CDS.1705 or Longibaculum_muris_DSM_29487__.RAST.CDS.522

161. Lysophospholipase L2 (2-acylglycerophosphotidate, n-C14:1), EC 3.1.1.5
   2-tetradec-7-enoyl-sn-glycerol 3-phosphate + H2O -> Glycerol 3-phosphate + 2 H+ + tetradecenoate (n-C14:1)  (cytoplasm)
   Genes: Longibaculum_muris_DSM_29487__.RAST.CDS.1705 or Longibaculum_muris_DSM_29487__.RAST.CDS.522

162. Lysophospholipase L2 (2-acylglycerophosphotidate, n-C16:0), EC 3.1.1.5
   2-hexadecanoyl-sn-glycerol 3-phosphate + H2O -> Glycerol 3-phosphate + 2 H+ + Hexadecanoate (n-C16:0)  (cytoplasm)
   Genes: Longibaculum_muris_DSM_29487__.RAST.CDS.522 or Longibaculum_muris_DSM_29487__.RAST.CDS.1705

163. Lysophospholipase L2 (2-acylglycerophosphotidate, n-C16:1), EC 3.1.1.5
   2-hexadec-9-enoyl-sn-glycerol 3-phosphate + H2O -> Glycerol 3-phosphate + 2 H+ + Hexadecenoate (n-C16:1)  (cytoplasm)
   Genes: Longibaculum_muris_DSM_29487__.RAST.CDS.1705 or Longibaculum_muris_DSM_29487__.RAST.CDS.522

164. Lysophospholipase L2 (2-acylglycerophosphotidate, n-C18:0), EC 3.1.1.5
   2-octadecanoyl-sn-glycerol 3-phosphate + H2O -> Glycerol 3-phosphate + 2 H+ + octadecanoate (n-C18:0)  (cytoplasm)
   Genes: Longibaculum_muris_DSM_29487__.RAST.CDS.522 or Longibaculum_muris_DSM_29487__.RAST.CDS.1705

165. Lysophospholipase L2 (2-acylglycerophosphotidate, n-C18:1), EC 3.1.1.5
   2-octadec-11-enoyl-sn-glycerol 3-phosphate + H2O -> Glycerol 3-phosphate + 2 H+ + octadecenoate (n-C18:1)  (cytoplasm)
   Genes: Longibaculum_muris_DSM_29487__.RAST.CDS.1705 or Longibaculum_muris_DSM_29487__.RAST.CDS.522

166. Lysophospholipase L2 (2-acylglycerophosphoethanolamine, n-C12:0), EC 3.1.1.5
   2-Acyl-sn-glycero-3-phosphoethanolamine (n-C12:0) + H2O -> laurate + sn-Glycero-3-phosphoethanolamine + H+  (cytoplasm)
   Genes: Longibaculum_muris_DSM_29487__.RAST.CDS.522 or Longibaculum_muris_DSM_29487__.RAST.CDS.1705

167. Lysophospholipase L2 (2-acylglycerophosphoethanolamine, n-C14:0), EC 3.1.1.5
   2-Acyl-sn-glycero-3-phosphoethanolamine (n-C14:0) + H2O -> sn-Glycero-3-phosphoethanolamine + H+ + tetradecanoate (n-C14:0)  (cytoplasm)
   Genes: Longibaculum_muris_DSM_29487__.RAST.CDS.522 or Longibaculum_muris_DSM_29487__.RAST.CDS.1705

168. Lysophospholipase L2 (2-acylglycerophosphoethanolamine, n-C14:1), EC 3.1.1.5
   2-Acyl-sn-glycero-3-phosphoethanolamine (n-C14:1) + H2O -> sn-Glycero-3-phosphoethanolamine + H+ + tetradecenoate (n-C14:1)  (cytoplasm)
   Genes: Longibaculum_muris_DSM_29487__.RAST.CDS.522 or Longibaculum_muris_DSM_29487__.RAST.CDS.1705

169. Lysophospholipase L2 (2-acylglycerophosphoethanolamine, n-C16:0), EC 3.1.1.5
   2-Acyl-sn-glycero-3-phosphoethanolamine (n-C16:0) + H2O -> sn-Glycero-3-phosphoethanolamine + H+ + Hexadecanoate (n-C16:0)  (cytoplasm)
   Genes: Longibaculum_muris_DSM_29487__.RAST.CDS.522 or Longibaculum_muris_DSM_29487__.RAST.CDS.1705

170. Lysophospholipase L2 (2-acylglycerophosphoethanolamine, n-C16:1), EC 3.1.1.5
   2-Acyl-sn-glycero-3-phosphoethanolamine (n-C16:1) + H2O -> sn-Glycero-3-phosphoethanolamine + H+ + Hexadecenoate (n-C16:1)  (cytoplasm)
   Genes: Longibaculum_muris_DSM_29487__.RAST.CDS.522 or Longibaculum_muris_DSM_29487__.RAST.CDS.1705

171. Lysophospholipase L2 (2-acylglycerophosphoethanolamine, n-C18:0), EC 3.1.1.5
   2-Acyl-sn-glycero-3-phosphoethanolamine (n-C18:0) + H2O -> sn-Glycero-3-phosphoethanolamine + H+ + octadecanoate (n-C18:0)  (cytoplasm)
   Genes: Longibaculum_muris_DSM_29487__.RAST.CDS.1705 or Longibaculum_muris_DSM_29487__.RAST.CDS.522

172. Lysophospholipase L2 (2-acylglycerophosphoethanolamine, n-C18:1), EC 3.1.1.5
   2-Acyl-sn-glycero-3-phosphoethanolamine (n-C18:1) + H2O -> sn-Glycero-3-phosphoethanolamine + H+ + octadecenoate (n-C18:1)  (cytoplasm)
   Genes: Longibaculum_muris_DSM_29487__.RAST.CDS.522 or Longibaculum_muris_DSM_29487__.RAST.CDS.1705

173. Lysophospholipase L2 (2-acylglycerophosphoglycerol, n-C12:0), EC 3.1.1.5
   2-Acyl-sn-glycero-3-phosphoglycerol (n-C12:0) + H2O -> laurate + Glycerophosphoglycerol + H+  (cytoplasm)
   Genes: Longibaculum_muris_DSM_29487__.RAST.CDS.522 or Longibaculum_muris_DSM_29487__.RAST.CDS.1705

174. Lysophospholipase L2 (2-acylglycerophosphoglycerol, n-C14:0), EC 3.1.1.5
   2-Acyl-sn-glycero-3-phosphoglycerol (n-C14:0) + H2O -> Glycerophosphoglycerol + H+ + tetradecanoate (n-C14:0)  (cytoplasm)
   Genes: Longibaculum_muris_DSM_29487__.RAST.CDS.1705 or Longibaculum_muris_DSM_29487__.RAST.CDS.522

175. Lysophospholipase L2 (2-acylglycerophosphoglycerol, n-C14:1), EC 3.1.1.5
   2-Acyl-sn-glycero-3-phosphoglycerol (n-C14:1) + H2O -> Glycerophosphoglycerol + H+ + tetradecenoate (n-C14:1)  (cytoplasm)
   Genes: Longibaculum_muris_DSM_29487__.RAST.CDS.1705 or Longibaculum_muris_DSM_29487__.RAST.CDS.522

176. Lysophospholipase L2 (2-acylglycerophosphoglycerol, n-C16:0), EC 3.1.1.5
   2-Acyl-sn-glycero-3-phosphoglycerol (n-C16:0) + H2O -> Glycerophosphoglycerol + H+ + Hexadecanoate (n-C16:0)  (cytoplasm)
   Genes: Longibaculum_muris_DSM_29487__.RAST.CDS.522 or Longibaculum_muris_DSM_29487__.RAST.CDS.1705

177. Lysophospholipase L2 (2-acylglycerophosphoglycerol, n-C16:1), EC 3.1.1.5
   2-Acyl-sn-glycero-3-phosphoglycerol (n-C16:1) + H2O -> Glycerophosphoglycerol + H+ + Hexadecenoate (n-C16:1)  (cytoplasm)
   Genes: Longibaculum_muris_DSM_29487__.RAST.CDS.522 or Longibaculum_muris_DSM_29487__.RAST.CDS.1705

178. Lysophospholipase L2 (2-acylglycerophosphoglycerol, n-C18:0), EC 3.1.1.5
   2-Acyl-sn-glycero-3-phosphoglycerol (n-C18:0) + H2O -> Glycerophosphoglycerol + H+ + octadecanoate (n-C18:0)  (cytoplasm)
   Genes: Longibaculum_muris_DSM_29487__.RAST.CDS.522 or Longibaculum_muris_DSM_29487__.RAST.CDS.1705

179. Lysophospholipase L2 (2-acylglycerophosphoglycerol, n-C18:1), EC 3.1.1.5
   2-Acyl-sn-glycero-3-phosphoglycerol (n-C18:1) + H2O -> Glycerophosphoglycerol + H+ + octadecenoate (n-C18:1)  (cytoplasm)
   Genes: Longibaculum_muris_DSM_29487__.RAST.CDS.522 or Longibaculum_muris_DSM_29487__.RAST.CDS.1705